# Protein homeostasis > protein quality control > ER Quality Control (ERQC) machinery > calnexin/calreticulin chaperone system > alpha-1,2 exomannosidase (MNL)

Organism: Secale cereale
Source: MapMan bin assignment (PLAZA 5.0)

Genes assigned to this bin (2):
- GWHGASIY016146
- GWHGASIY033108

Identifier: 19.1.1.1.4
Parent bin: Protein homeostasis > protein quality control > ER Quality Control (ERQC) machinery > calnexin/calreticulin chaperone system
